EMBL GEMs Flavobacterium antarcticum DSM 19726: Folate biosynthesis
Organism: Flavobacterium antarcticum DSM 19726
3 reactions and 2 genes.
The model file names no subsystems; reactions are grouped by the subsystem or pathway that their identifiers have in BiGG, VMH, KEGG or MetaCyc, so a group may be only a fragment of its pathway.

1. Dihydroneopterin aldolase
   Dihydroneopterin → Glycolaldehyde + 2 Amino 4 hydroxy 6 hydroxymethyl 7 8 dihydropteridine  (cytosol)
   Genes: WP_022827814.1

2. Dihydropteroate synthase
   4-Aminobenzoate + 2 Amino 4 hydroxy 6 hydroxymethyl 7 8 dihydropteridine → Dihydropteroate + H2O  (cytosol)
   Genes: WP_026718673.1

3. PABB, EC 2.6.1.85
   Chorismate + Ammonium → 4-amino-4-deoxychorismate + H2O  (cytosol)